L-phenylalanine biosynthesis in Clostridium puniceum

Class: Amino-acid biosynthesis. Proteins placed by automatic annotation (unreviewed entries).

Sub-pathway: phenylpyruvate from prephenate
Step 1 of 1: prephenate dehydratase (EC 4.2.1.51); chorismate mutase (EC 5.4.99.5). Genes: pheA (CLPUN_23930, A0A1S8THW6)
  prephenate + H(+) = 3-phenylpyruvate + CO2 + H2O [RHEA:21648]
  chorismate = prephenate [RHEA:13897]
